Cellular respiration > oxidative phosphorylation > cytochrome c > CCM cytochrome c maturation system (system I)
Lotus japonicus, MapMan bin assignment (PLAZA 5.0)

Identifier: 2.4.4.2
Parent bin: Cellular respiration > oxidative phosphorylation > cytochrome c
Child terms with annotated genes: Cellular respiration > oxidative phosphorylation > cytochrome c > CCM cytochrome c maturation system (system I) > CcmABC complex (4); Cellular respiration > oxidative phosphorylation > cytochrome c > CCM cytochrome c maturation system (system I) > heme chaperone (CcmE) (1); Cellular respiration > oxidative phosphorylation > cytochrome c > CCM cytochrome c maturation system (system I) > apocytochrome-heme assembly complex (3)

Cellular respiration > oxidative phosphorylation > cytochrome c > CCM cytochrome c maturation system (system I) > CcmABC complex (4):
- Lj5g0023723
- LjContig00315g0023372
- LjContig00315g0024501
- Lj4g0016734

Cellular respiration > oxidative phosphorylation > cytochrome c > CCM cytochrome c maturation system (system I) > heme chaperone (CcmE) (1):
Lj3g0017048

Cellular respiration > oxidative phosphorylation > cytochrome c > CCM cytochrome c maturation system (system I) > apocytochrome-heme assembly complex (3):
- Lj3g0012819
- LjContig00315g0021149
- LjContig00439g0010231
